Glycerophospholipid metabolism in Pseudomonas putida

Class: Membrane lipid metabolism. Proteins placed by automatic annotation (unreviewed entries).

Member: glycerol-3-phosphate dehydrogenase [NAD(P)(+)] (EC 1.1.1.94); glycerol-3-phosphate dehydrogenase (NAD(+)) (EC 1.1.1.8). Genes: gpsA (KF715C_ch41190, A0A1L7NGZ8)
  sn-glycerol 3-phosphate + NAD(+) = dihydroxyacetone phosphate + NADH + H(+) [RHEA:11092]
  sn-glycerol 3-phosphate + NADP(+) = dihydroxyacetone phosphate + NADPH + H(+) [RHEA:11096]
